GMP biosynthesis in Kitasatospora griseola

Class: Purine metabolism. Proteins placed by automatic annotation (unreviewed entries).

Sub-pathway: GMP from XMP (L-Gln route)
Step 1 of 1: GMP synthase (glutamine-hydrolyzing) (EC 6.3.5.2). Genes: guaA (TR51_25960, A0A0D0NTI1)
  XMP + L-glutamine + ATP + H2O = GMP + L-glutamate + AMP + diphosphate + 2 H(+) [RHEA:11680]
